XMP biosynthesis via de novo pathway in Streptomyces hundungensis

Class: Purine metabolism. Proteins placed by automatic annotation (unreviewed entries).

Sub-pathway: XMP from IMP
Step 1 of 1: IMP dehydrogenase (EC 1.1.1.205). Genes: guaB_2 (DWB77_03145, A0A387HKU4)
  IMP + NAD(+) + H2O = XMP + NADH + H(+) [RHEA:11708]
